A KEGG organism pathway
Organism: Stanieria sp. NIES-3757 (Prokaryotes > Bacteria > Cyanobacteriota > Stanieria)
Genes are placed on KEGG's reference pathway by orthology. The organism may not use every step.

[Reaction sequence 1 (genes listed for only part of it)]
(1) 3-Phospho-D-glycerate => 3-Phosphonooxypyruvate. 3-Phospho-D-glycerate + NAD+ <=> 3-Phosphonooxypyruvate + NADH + H+ (R01513, EC 1.1.1.95). Catalysed by D-3-phosphoglycerate dehydrogenase / 2-oxoglutarate reductase: STA3757_11710.
(2) 3-Phosphonooxypyruvate => O-Phospho-L-serine. O-Phospho-L-serine + 2-Oxoglutarate <=> 3-Phosphonooxypyruvate + L-Glutamate (R04173, EC 2.6.1.52). Catalysed by phosphoserine aminotransferase: STA3757_13720.
(3) O-Phospho-L-serine => L-Serine. Reaction R00582. No gene is listed for this step.

[Reaction sequence 2 (genes listed for only part of it)]
(1) Formaldehyde => Glycerone. Reaction R01440. No gene is listed for this step.
(2) Glycerone => Glycerone phosphate. Reaction R01011. No gene is listed for this step.
(3) Glycerone phosphate <=> D-Fructose 1,6-bisphosphate. D-Fructose 1,6-bisphosphate <=> Glycerone phosphate + D-Glyceraldehyde 3-phosphate (R01068, EC 4.1.2.13). Catalysed by fructose-bisphosphate aldolase, class II: STA3757_44360; fructose-bisphosphate aldolase, class I: STA3757_37340.
(4) D-Fructose 1,6-bisphosphate => D-Fructose 6-phosphate. D-Fructose 1,6-bisphosphate + H2O <=> D-Fructose 6-phosphate + Orthophosphate (R00762, EC 3.1.3.11). Catalysed by fructose-1,6-bisphosphatase I: fbpII (STA3757_26360); fructose-1,6-bisphosphatase II / sedoheptulose-1,7-bisphosphatase: STA3757_40950.

[Further reactions]
* Glycine => L-Serine. 5,10-Methylenetetrahydrofolate + Glycine + H2O <=> Tetrahydrofolate + L-Serine (R00945, EC 2.1.2.1). Catalysed by glycine hydroxymethyltransferase: glyA (STA3757_31750).
* L-Serine => Hydroxypyruvate. L-Serine + Glyoxylate <=> Hydroxypyruvate + Glycine (R00588, EC 2.6.1.45). Catalysed by alanine-glyoxylate transaminase / serine-glyoxylate transaminase / serine-pyruvate transaminase: STA3757_26280.
* 2-Phospho-D-glycerate <=> Phosphoenolpyruvate. 2-Phospho-D-glycerate <=> Phosphoenolpyruvate + H2O (R00658, EC 4.2.1.11). Catalysed by enolase 1/2/3: eno1 (STA3757_19980).
* Phosphoenolpyruvate => Oxaloacetate. Orthophosphate + Oxaloacetate <=> H2O + Phosphoenolpyruvate + CO2 (R00345, EC 4.1.1.31). Catalysed by phosphoenolpyruvate carboxylase: STA3757_01370.
* Acetate <=> Acetyl phosphate. ATP + Acetate <=> ADP + Acetyl phosphate (R00315, EC 2.7.2.1). Catalysed by acetate kinase: STA3757_47860.
* Acetate <=> Acetyl-CoA. ATP + Acetate + CoA <=> AMP + Diphosphate + Acetyl-CoA (R00235, EC 6.2.1.1). Catalysed by acetyl-CoA synthetase: acsA (STA3757_23210), STA3757_35910.
* 5-Amino-6-(1-D-ribitylamino)uracil => 5-Amino-5-(4-hydroxybenzyl)-6-(D-ribitylimino)-5,6-dihydrouracil. 5-Amino-6-(1-D-ribitylamino)uracil + L-Tyrosine + S-Adenosyl-L-methionine <=> 5-Amino-5-(4-hydroxybenzyl)-6-(D-ribitylimino)-5,6-dihydrouracil + Iminoglycine + L-Methionine + 5'-Deoxyadenosine (R12161, EC 2.5.1.147). Catalysed by 5-amino-6-(D-ribitylamino)uracil---L-tyrosine 4-hydroxyphenyl transferase: STA3757_07450.
* 5-Amino-5-(4-hydroxybenzyl)-6-(D-ribitylimino)-5,6-dihydrouracil => 7,8-Didemethyl-8-hydroxy-5-deazariboflavin. 5-Amino-5-(4-hydroxybenzyl)-6-(D-ribitylimino)-5,6-dihydrouracil + S-Adenosyl-L-methionine <=> 7,8-Didemethyl-8-hydroxy-5-deazariboflavin + Ammonia + L-Methionine + 5'-Deoxyadenosine (R12162, EC 4.3.1.32). Catalysed by 7,8-didemethyl-8-hydroxy-5-deazariboflavin synthase: STA3757_43920.
* (2R)-O-Phospho-3-sulfolactate => (2R)-3-Sulfolactate. (2R)-O-Phospho-3-sulfolactate + H2O <=> (2R)-3-Sulfolactate + Orthophosphate (R05789, EC 3.1.3.71). Catalysed by 2-phosphosulfolactate phosphatase: STA3757_43790.
* D-Fructose 6-phosphate => D-Fructose 1,6-bisphosphate. ATP + D-Fructose 6-phosphate <=> ADP + D-Fructose 1,6-bisphosphate (R00756, EC 2.7.1.11). Catalysed by ATP-dependent phosphofructokinase / diphosphate-dependent phosphofructokinase: STA3757_16360.
* L-Serine => 5,10-Methylenetetrahydromethanopterin. L-Serine + 5,6,7,8-Tetrahydromethanopterin <=> 5,10-Methylenetetrahydromethanopterin + Glycine + H2O (R09099, EC 2.1.2.1). Catalysed by glycine hydroxymethyltransferase: glyA.
* 2-Phospho-D-glycerate <=> 3-Phospho-D-glycerate (R01518, EC 5.4.2.12). Catalysed by 2,3-bisphosphoglycerate-independent phosphoglycerate mutase: STA3757_18800.
* Pyruvate => Phosphoenolpyruvate. ATP + Pyruvate + H2O <=> AMP + Phosphoenolpyruvate + Orthophosphate (R00199, EC 2.7.9.2). Catalysed by pyruvate, water dikinase: STA3757_00620, STA3757_00630, ppsA (STA3757_10100), STA3757_16020, STA3757_19710.
* S-(Hydroxymethyl)glutathione => S-Formylglutathione. S-(Hydroxymethyl)glutathione + NAD+ <=> S-Formylglutathione + NADH + H+ (R06983, EC 1.1.1.284). Catalysed by S-(hydroxymethyl)glutathione dehydrogenase / alcohol dehydrogenase: STA3757_09800.
* S-Formylglutathione => Formate. S-Formylglutathione + H2O <=> Formate + Glutathione (R00527, EC 3.1.2.12). Catalysed by S-formylglutathione hydrolase: STA3757_45850.

[Compounds on the reference map, across all species]
CO2; Pyruvate; Acetyl-CoA; Acetate; Oxaloacetate; Glycine; Glyoxylate; Formate; L-Serine; Formaldehyde; Phosphoenolpyruvate; L-Tyrosine; D-Fructose 6-phosphate; Tetrahydrofolate; Glycerone phosphate; D-Glyceraldehyde 3-phosphate; Methanol; 5,10-Methylenetetrahydrofolate; (S)-Malate; Hydroxypyruvate; Glycerone; 3-Phospho-D-glycerate; D-Ribulose 5-phosphate; Methylamine; Acetyl phosphate; D-Xylulose 5-phosphate; CO; D-Glycerate; 2-Oxoadipate; D-Fructose 1,6-bisphosphate; Tyramine; Dimethylamine; Trimethylamine; Sulfoacetaldehyde; 2-Phospho-D-glycerate; Methanofuran; Coenzyme F420; Formylmethanofuran; O-Phospho-L-serine; S-Formylglutathione; N-Methyl-L-glutamate; Reduced coenzyme F420; Trimethylamine N-oxide; 5,6,7,8-Tetrahydromethanopterin; 5-Formyl-5,6,7,8-tetrahydromethanopterin; Methane; 3-Phosphonooxypyruvate; Coenzyme M; 2-(Methylthio)ethanesulfonate; 5,10-Methenyltetrahydromethanopterin; L-Malyl-CoA; 5,10-Methylenetetrahydromethanopterin; 5-Methyl-5,6,7,8-tetrahydromethanopterin; Coenzyme B; 5-Amino-6-(1-D-ribitylamino)uracil; Coenzyme M 7-mercaptoheptanoylthreonine-phosphate heterodisulfide; 3-Sulfopyruvate; D-arabino-Hex-3-ulose 6-phosphate; (2R)-O-Phospho-3-sulfolactate; (2R)-3-Sulfolactate; S-(Hydroxymethyl)glutathione; (R)-(Homo)2-citrate; 2-Oxopimelate; 2-Oxosuberate; 7-Oxoheptanoic acid; 7-Mercaptoheptanoic acid; 7-Mercaptoheptanoylthreonine; (-)-threo-Iso(homo)2-citrate; (R)-(Homo)3-citrate; (-)-threo-Iso(homo)3-citrate; 5-Methyl-H4SPT; Tetrahydrosarcinapterin; Coenzyme F420-3; Coenzyme F420-1; Coenzyme F420-0; 7,8-Didemethyl-8-hydroxy-5-deazariboflavin; (2S)-Lactyl-2-diphospho-5'-guanosine; (2S)-2-Phospholactate; cis-(Homo)2-aconitate; cis-(Homo)3-aconitate; gamma-Glutamyltyramine; (5-Formylfuran-3-yl)methyl phosphate; [5-(Aminomethyl)furan-3-yl]methyl phosphate; [5-(Aminomethyl)furan-3-yl]methyl diphosphate; (4-{4-[2-(gamma-L-Glutamylamino)ethyl]phenoxymethyl}furan-2-yl)methanamine; 5-Amino-5-(4-hydroxybenzyl)-6-(D-ribitylimino)-5,6-dihydrouracil; Dehydro coenzyme F420-0; Enolpyruvoyl-2-diphospho-5'-guanosine

The pathway described above: Methane metabolism - Stanieria sp. NIES-3757
KEGG pathway stan00680
Class: Metabolism > Energy metabolism

Methane is metabolized principally by methanotrophs and methanogens in the global carbon cycle. Methanotrophs consume methane as the only source of carbon, while methanogens produce methane as a metabolic byproduct. Methylotrophs, which are microorganisms that can obtain energy for growth by oxidizing one-carbon compounds, such as methanol and methane, are situated between methanotrophs and methanogens. Methanogens can obtain energy for growth by converting a limited number of substrates to methane under anaerobic conditions. Three types of methanogenic pathways are known: CO2 to methane, methanol to methane, and acetate to methane. Methanogens use 2-mercaptoethanesulfonate (CoM; coenzyme M) as the terminal methyl carrier in methanogenesis and have four enzymes for CoM biosynthesis. Coenzyme B-Coenzyme M heterodisulfide reductase (Hdr), requiring for the final reaction steps of methanogenic pathway, is divided into two types: cytoplasmic HdrABC in most methanogens and membrane-bound HdrED in Methanosarcina species. In methanotrophs and methyltrophs methane is oxidized to form formaldehyde, which is at the diverging point for further oxidation to CO2 for energy source and assimilation for biosynthesis. There are three pathways that convert formaldehyde to C2 or C3 compounds: serine pathway, ribulose monophosphate pathway, and xylulose monophosphate pathway. The first two pathways are found in prokaryotes and the third is found in yeast. As a special case of methylotrophs, various amines can be used as carbon sources in trimethylamine metabolism.

[Related pathways]
* Glycolysis / Gluconeogenesis; Pentose phosphate pathway; Glycine, serine and threonine metabolism; Lysine biosynthesis; Glyoxylate and dicarboxylate metabolism; Other carbon fixation pathways; Riboflavin metabolism; Folate biosynthesis; Nitrogen metabolism; Sulfur metabolism
